One subsystem of AGORA2 Leptotrichia goodfellowii F0264, a genome-scale metabolic model of Leptotrichia goodfellowii F0264, version 2.01: 5 reactions and 5 genes.
Reactions are grouped by the subsystem they have in other AGORA2 strains.

1. Coproporphyrinogen Oxidase (O2 Required), EC 1.3.3.3
   Coproporphyrinogen III + 2 proton + O2 -> 2 Carbon dioxide + 2 Water + Protoporphyrinogen IX  (cytoplasm)
   Genes: HMPREF0554_RS09285

2. glutamate-1-semialdehyde aminotransferase, EC 5.4.3.8
   L-Glutamate 1-semialdehyde <-> 5-Amino-4-oxopentanoate  (cytoplasm)
   Genes: HMPREF0554_RS05160

3. Porphobilinogen Synthase, EC 4.2.1.24
   2 5-Amino-4-oxopentanoate -> 2 Water + proton + Porphobilinogen  (cytoplasm)
   Genes: HMPREF0554_RS11345

4. Hydroxymethylbilane Synthase, EC 2.5.1.61, 4.3.1.8
   Water + 4 Porphobilinogen -> Hydroxymethylbilane + 4 Ammonium  (cytoplasm)
   Genes: HMPREF0554_RS05150

5. Uroporphyrinogen-Iii Synthase, EC 4.2.1.75
   Hydroxymethylbilane -> Water + Uroporphyrinogen III  (cytoplasm)
   Genes: HMPREF0554_RS05155

Genes: HMPREF0554_RS09285, HMPREF0554_RS05160, HMPREF0554_RS05150, HMPREF0554_RS11345, HMPREF0554_RS05155

Subsystem: Heme synthesis